AGORA2 Escherichia coli ERR2221227: Inositol phosphate metabolism
Organism: Escherichia coli ERR2221227
3 reactions and 1 gene.

1. Myo-Inositol 1-Phosphatase, EC 3.1.3.25
   H2O + 1D-myo-inositol 1-phosphate(2-) => myo-inositol + phosphate  (cytosol)
   Genes: ERR2221227.contigs.RAST.CDS.1604

2. Myo-Inositol 3-Phosphatase, EC 3.1.3.25
   H2O + 1D-myo-inositol 3-phosphate(2-) => myo-inositol + phosphate  (cytosol)
   Genes: ERR2221227.contigs.RAST.CDS.1604

3. Myo-Inositol 4-Phosphatase, EC 3.1.3.25
   H2O + 1D-myo-inositol 4-phosphate(2-) => myo-inositol + phosphate  (cytosol)
   Genes: ERR2221227.contigs.RAST.CDS.1604